Path2Models BMID000000141028: Lysine biosynthesis
Organism: Arthroderma benhamiae (strain ATCC MYA-4681 / CBS 112371)
14 reactions and 12 genes.
The model assigns no subsystems; reactions are grouped by the KEGG pathway of their KEGG reaction, so a group may be only a fragment of its pathway. Arrows are two-way because the pipeline did not curate directions.

- ATP + L-aspartate(1-) ⇌ 4-phosphonato-L-aspartic acid(2-) + ADP in the intracellular. ATP:L-aspartate 4-phosphotransferase (EC 2.7.2.4), encoded by ARB_00882. KEGG R00480.
- H(+) + 4-phosphonato-L-aspartic acid(2-) + NADPH ⇌ L-aspartate 4-semialdehyde + NADP(+) + phosphate in the intracellular. L-Aspartate-4-semialdehyde:NADP+ oxidoreductase (phosphorylating) (EC 1.2.1.11), encoded by ARB_04770. KEGG R02291.
- H(+) + NADH(2-) + L-aspartate 4-semialdehyde ⇌ L-homoserine zwitterion + NAD(+) in the intracellular. L-Homoserine:NAD+ oxidoreductase (EC 1.1.1.3), encoded by ARB_02893. KEGG R01773.
- H(+) + L-aspartate 4-semialdehyde + NADPH ⇌ L-homoserine zwitterion + NADP(+) in the intracellular. L-homoserine:NADP+ oxidoreductase (EC 1.1.1.3), encoded by ARB_02893. KEGG R01775.
- H2O + L-saccharopine + NADP(+) ⇌ H(+) + allysine zwitterion + NADPH + L-glutamate in the intracellular. N6-(L-1,3-Dicarboxypropyl)-L-lysine:NADP+ oxidoreductase (EC 1.5.1.10, 1.5.1.9), encoded by ARB_02329. KEGG R02315.
- H(+) + alpha-Aminoadipoyl-S-acyl enzyme + NADPH ⇌ allysine zwitterion + NADP(+) + Holo-Lys2 in the intracellular. L-2-Aminoadipate-6-semialdehyde:NAD(P)+ 6-oxidoreductase (EC 1.2.1.31), encoded by ARB_02279. KEGG R04390.
- L-Aminoadipate_adenylate + Holo-Lys2 ⇌ H(+) + AMP + alpha-Aminoadipoyl-S-acyl enzyme in the intracellular. L-2-Aminoadipate-6-semialdehyde:NAD(P)+ 6-oxidoreductase (EC 1.2.1.31), encoded by ARB_02279. KEGG R04863.
- 2-oxoglutarate + L-2-aminoadipate ⇌ 2-oxoadipate(2-) + L-glutamate in the intracellular. L-2-aminoadipate:2-oxoglutarate aminotransferase (EC 2.6.1.39), encoded by ARB_01306. KEGG R01939.
- NAD(+) + (1R,2S)-homoisocitrate ⇌ NADH(2-) + CO(2) + 2-oxoadipate(2-) in the intracellular. (1R,2S)-1-hydroxybutane-1,2,4-tricarboxylate:NAD+ oxidoreductase (decarboxylating) (EC 1.1.1.286, 1.1.1.87), encoded by ARB_06194. KEGG R01934.
- H2O + L-saccharopine + NAD(+) ⇌ H(+) + NADH(2-) + 2-oxoglutarate + L-lysinium(1+) in the intracellular. N6-(L-1,3-Dicarboxypropyl)-L-lysine:NAD+ oxidoreductase (L-lysine-forming) (EC 1.5.1.7), encoded by ARB_05726. KEGG R00715.
- H2O + 2-oxoglutarate + acetyl-CoA(4-) ⇌ H(+) + (2R)-homocitrate + CoA in the intracellular. acetyl-CoA:2-oxoglutarate C-acetyltransferase (thioester-hydrolysing, carboxymethyl forming) (EC 2.3.3.14, 4.1.3.21), encoded by ARB_01923. KEGG R00271.
- H2O + but-1-ene-1,2,4-tricarboxylate ⇌ (2R)-homocitrate in the intracellular. 2-Hydroxybutane-1,2,4-tricarboxylate hydro-lyase (EC 4.2.1.114, 4.2.1.36, 4.2.1.79), encoded by ARB_00016 or ARB_07441. KEGG R03444.
- H(+) + L-2-aminoadipate + ATP ⇌ diphosphate(3-) + L-Aminoadipate_adenylate in the intracellular. L-2-aminoadipate-6-semialdehyde:NAD(P)+ 6-oxidoreductase (EC 1.2.1.31), encoded by ARB_02279. KEGG R03098.
- H2O + but-1-ene-1,2,4-tricarboxylate ⇌ (1R,2S)-homoisocitrate in the intracellular. Homoisocitrate hydro-lyase (EC 4.2.1.114, 4.2.1.36), encoded by ARB_04155. KEGG R04371.